A KEGG organism pathway
Organism: Sutcliffiella cohnii (Prokaryotes > Bacteria > Bacilli > Sutcliffiella)
Derived from the reference map by orthology, which does not show that the pathway is active here.

## Interactions and regulation (reference wiring, genes placed by orthology)
- Orthophosphate is linked to BC6307_16795 [phoR] (relation type not given).
- BC6307_16795 [phoR] activates BC6307_16800 [phoB1] by phosphorylation.
- BC6307_16800 [phoB1] induces expression of BC6307_00600 [ALP].
- BC6307_19835 [degS] activates BC6307_19830 [degU] by phosphorylation.
- Potassium cation activates BC6307_15410 [kdpD].
- Bacitracin/Ramoplanin A2/Vancomycin is linked to BC6307_04010 [liaS]/BC6307_09700 [liaS] (relation type not given).
- BC6307_04010 [liaS]/BC6307_09700 [liaS] activates BC6307_04015 [liaR]/BC6307_09705 [liaR] by phosphorylation.
- BC6307_04015 [liaR]/BC6307_09705 [liaR] induces expression of BC6307_09685 [liaI], BC6307_09690 [liaH], BC6307_01410 [liaG]/BC6307_20650 [liaG], BC6307_04010 [liaS]/BC6307_09700 [liaS] and BC6307_04015 [liaR]/BC6307_09705 [liaR].
- BC6307_03850 [desK]/BC6307_21555 [desK] activates BC6307_03855 [desR]/BC6307_21550 [desR] by phosphorylation.
- BC6307_03855 [desR]/BC6307_21550 [desR] induces expression of BC6307_21560 [FAD6].
- Oxygen is linked to BC6307_13840 [resE] (relation type not given).
- BC6307_13840 [resE] activates BC6307_13845 [resD] by phosphorylation.
- BC6307_13845 [resD] induces expression of BC6307_13290 [COX15].
- BC6307_22835 [vicK] activates BC6307_21010 [vicR]/BC6307_22840 [vicR] by phosphorylation.
- Zinc cation/Lead is linked to BC6307_21840 [zraS] (relation type not given).
- BC6307_19315 [rpoN] induces expression of BC6307_16345 [pilA].
- BC6307_06070 [yxdK] activates BC6307_06065 [yxdJ] by phosphorylation.
- BC6307_06065 [yxdJ] induces expression of BC6307_06075 [yxdL] and BC6307_06080 [yxdM].
- The complex of BC6307_12500 [cheA] + BC6307_02225 [mcp] group (BC6307_02225 [mcp], BC6307_02435 [mcp], BC6307_02510 [mcp], BC6307_03105 [mcp], BC6307_05465 [mcp], BC6307_17165 [mcp], BC6307_22030 [mcp], BC6307_22035 [mcp], BC6307_22380 [mcp]) + BC6307_12495 [cheW]/BC6307_14485 [cheW] activates BC6307_12105 [cheY]/BC6307_12550 [cheY]/BC6307_18050 [cheY], BC6307_12505 [cheB] and BC6307_09895 [cheV] by phosphorylation.
- BC6307_12505 [cheB] inhibits BC6307_02225 [mcp] group by demethylation.
- BC6307_05600 [cheR]/BC6307_13620 [cheR] activates BC6307_02225 [mcp] group by methylation.
- BC6307_01235 [arlS]/BC6307_11575 [arlS] activates BC6307_11570 [arlR]/BC6307_01230 [arlR] by phosphorylation.
- BC6307_02485 [kinB]/BC6307_03140 [kinB] activates BC6307_22150 [spo0F] by phosphorylation.
- BC6307_22150 [spo0F] activates BC6307_16250 [spo0B] by phosphorylation.
- BC6307_16250 [spo0B] activates BC6307_14610 [spo0A] by phosphorylation.
- BC6307_05315 [kinA] group (BC6307_05315 [kinA], BC6307_09480 [kinA], BC6307_09550 [kinA], BC6307_15490 [kinA], BC6307_22780 [kinA]) activates BC6307_22150 [spo0F] by phosphorylation.
- BC6307_05210 [kinE]/BC6307_09080 [kinE] activates BC6307_22150 [spo0F] and BC6307_14610 [spo0A] by phosphorylation.
- BC6307_14910 [lytS] activates BC6307_14915 [lytT] by phosphorylation.
- BC6307_02590 [natK] activates BC6307_02595 [natR] by phosphorylation.
- BC6307_02595 [natR] induces expression of the complex of BC6307_02600 [natA] + BC6307_02605 [natB].
- BC6307_20155 [yesM]/BC6307_20235 [yesM] activates BC6307_20150 [yesN]/BC6307_20230 [yesN]/BC6307_20440 [yesN] by phosphorylation.
- BC6307_19790 [flgM] inhibits BC6307_12480 [fliA].

## Genes
- BC6307_16795: PAS domain-containing sensor histidine kinase [K07636; EC 2.7.13.3]
- BC6307_16800: DNA-binding response regulator [K07658]
- BC6307_00600: alkaline phosphatase [K01077; EC 3.1.3.1]
- BC6307_15350: phosphate ABC transporter phosphate-binding protein [K02040]
- BC6307_01035: serine protease [K04771; EC 3.4.21.107]
- BC6307_19755: flagellin [K02406]
- BC6307_12480: RNA polymerase subunit sigma [K02405]
- BC6307_17095: motility protein A [K02556]
- BC6307_15410: histidine kinase [K07646; EC 2.7.13.3]
- BC6307_13840: PAS domain-containing sensor histidine kinase [K07651; EC 2.7.13.3]
- BC6307_13845: DNA-binding response regulator [K07775]
- BC6307_13290: heme A synthase [K02259; EC 1.17.99.9]
- BC6307_22835: cell wall metabolism sensor histidine kinase WalK [K07652; EC 2.7.13.3]
- BC6307_21010: DNA-binding response regulator [K07668]
- BC6307_22840: DNA-binding response regulator [K07668]
- BC6307_22985: chromosomal replication initiation protein DnaA [K02313]
- BC6307_10105: hypothetical protein [K14205; EC 2.3.2.3]
- BC6307_06070: hypothetical protein [K11633; EC 2.7.13.3]
- BC6307_06065: DNA-binding response regulator [K11634]
- BC6307_06075: bacitracin ABC transporter ATP-binding protein [K11635]
- BC6307_06080: ABC transporter permease [K11636]
- BC6307_11025: peptidase M15 [K07260; EC 3.4.17.14]
- BC6307_01235: hypothetical protein [K18940; EC 2.7.13.3]
- BC6307_11575: hypothetical protein [K18940; EC 2.7.13.3]
- BC6307_11570: DNA-binding response regulator [K18941]
- BC6307_01230: DNA-binding response regulator [K18941]
- BC6307_05315: hypothetical protein [K02491; EC 2.7.13.3]
- BC6307_09480: hypothetical protein [K02491; EC 2.7.13.3]
- BC6307_09550: hypothetical protein [K02491; EC 2.7.13.3]
- BC6307_15490: hypothetical protein [K02491; EC 2.7.13.3]
- BC6307_22780: hypothetical protein [K02491; EC 2.7.13.3]
- BC6307_02485: hypothetical protein [K07697; EC 2.7.13.3]
- BC6307_03140: hypothetical protein [K07697; EC 2.7.13.3]
- BC6307_18465: kinase [K06347]
- BC6307_05210: hypothetical protein [K13533; EC 2.7.13.3]
- BC6307_09080: hypothetical protein [K13533; EC 2.7.13.3]
- BC6307_22150: two-component system response regulator [K02490]
- BC6307_16250: hypothetical protein [K06375; EC 2.7.-.-]
- BC6307_14610: sporulation transcription factor Spo0A [K07699]
- BC6307_16865: NAD-dependent malic enzyme [K00027; EC 1.1.1.38]
- BC6307_14910: sensor histidine kinase [K07704; EC 2.7.13.3]
- BC6307_14915: DNA-binding response regulator [K07705]
- BC6307_02590: hypothetical protein [K11640; EC 2.7.13.3]
- BC6307_02595: DNA-binding response regulator [K11641]
- BC6307_02600: ABC transporter ATP-binding protein [K09697; EC 7.2.2.4]
- BC6307_02605: sodium ABC transporter permease [K09696]
- BC6307_19760: carbon storage regulator [K03563]
- BC6307_06905: hypothetical protein [K07680; EC 2.7.13.3]
- BC6307_19835: histidine kinase [K07777; EC 2.7.13.3]
- BC6307_19830: DNA-binding response regulator [K07692]
- BC6307_03850: two-component sensor histidine kinase [K07778; EC 2.7.13.3]
- BC6307_21555: sensor histidine kinase [K07778; EC 2.7.13.3]
- BC6307_03855: DNA-binding response regulator [K07693]
- BC6307_21550: DNA-binding response regulator [K07693]
- BC6307_21560: fatty acid desaturase [K10255; EC 1.14.19.23, 1.14.19.45]
- BC6307_04010: sensor histidine kinase [K11617; EC 2.7.13.3]
- BC6307_09700: two-component sensor histidine kinase [K11617; EC 2.7.13.3]
- BC6307_04015: DNA-binding response regulator [K11618]
- BC6307_09705: DNA-binding response regulator [K11618]
- BC6307_09685: flagellar basal body rod protein [K11619]
- BC6307_09690: modulator protein [K11620]
- BC6307_01410: hypothetical protein [K11621]
- BC6307_20650: hypothetical protein [K11621]
- BC6307_04005: hypothetical protein [K11622]
- BC6307_09695: cell wall-active antibiotics response protein [K11622]
- BC6307_24460: pilus assembly protein CpaE [K02282]
- BC6307_24465: type II secretion system protein E [K02283; EC 7.4.2.8]
- BC6307_24470: hypothetical protein [K12510]
- BC6307_24475: pilus assembly protein TadB [K12511]
- BC6307_04330: transcriptional regulator [K04751]
- BC6307_12165: type I glutamate--ammonia ligase [K01915; EC 6.3.1.2]
- BC6307_21840: hypothetical protein [K07709; EC 2.7.13.3]
- BC6307_10955: acyl CoA:acetate/3-ketoacid CoA transferase subunit alpha [K01034; EC 2.8.3.8, 2.8.3.9]
- BC6307_10960: acyl CoA:acetate/3-ketoacid CoA transferase subunit beta [K01035; EC 2.8.3.8, 2.8.3.9]
- BC6307_07035: hypothetical protein [K02106]
- BC6307_20095: short-chain fatty acid transporter [K02106]
- BC6307_22450: short-chain fatty acid transporter [K02106]
- BC6307_04145: acetyl-CoA acetyltransferase [K00626; EC 2.3.1.9]
- BC6307_14090: acetyl-CoA acetyltransferase [K00626; EC 2.3.1.9]
- BC6307_22200: acetyl-CoA acetyltransferase [K00626; EC 2.3.1.9]
- BC6307_19315: RNA polymerase sigma-54 factor [K03092]
- BC6307_16345: hypothetical protein [K02650]
- BC6307_05600: chemotaxis protein CheR [K00575; EC 2.1.1.80]
- BC6307_13620: chemotaxis protein CheR [K00575; EC 2.1.1.80]
- BC6307_02225: hypothetical protein [K03406]
- BC6307_02435: hypothetical protein [K03406]
- BC6307_02510: hypothetical protein [K03406]
- BC6307_03105: hypothetical protein [K03406]
- BC6307_05465: hypothetical protein [K03406]
- BC6307_17165: hypothetical protein [K03406]
- BC6307_22030: hypothetical protein [K03406]
- BC6307_22035: methyl-accepting chemotaxis protein [K03406]
- BC6307_22380: hypothetical protein [K03406]
- BC6307_12495: chemotaxis protein CheW [K03408]
- BC6307_14485: hypothetical protein [K03408]
- BC6307_12500: chemotaxis protein CheA [K03407; EC 2.7.13.3]
- BC6307_12105: two-component system response regulator [K03413]
- BC6307_12550: two-component system response regulator [K03413]
- BC6307_18050: hypothetical protein [K03413]
- BC6307_12505: chemotaxis response regulator protein-glutamate methylesterase [K03412; EC 3.1.1.61, 3.5.1.44]
- BC6307_09895: chemotaxis protein CheV [K03415]
- BC6307_13305: glutaminase A [K01425; EC 3.5.1.2]
- BC6307_20155: histidine kinase [K07718; EC 2.7.13.3]
- BC6307_20235: hypothetical protein [K07718; EC 2.7.13.3]
- BC6307_20150: DNA-binding response regulator [K07720]
- BC6307_20230: hypothetical protein [K07720]
- BC6307_20440: DNA-binding response regulator [K07720]
- BC6307_08800: cytochrome ubiquinol oxidase subunit I [K00425; EC 7.1.1.7]
- BC6307_11785: cytochrome ubiquinol oxidase subunit I [K00425; EC 7.1.1.7]
- BC6307_08805: cytochrome D ubiquinol oxidase subunit II [K00426; EC 7.1.1.7]
- BC6307_11790: hypothetical protein [K00426; EC 7.1.1.7]
- BC6307_01275: protein tyrosine phosphatase [K25307; EC 3.1.3.48]
- BC6307_20205: UDP-N-acetylglucosamine 2-epimerase [K01791; EC 5.1.3.14]
- BC6307_19790: flagellar biosynthesis anti-sigma factor FlgM [K02398]

## Compounds on the reference map, across all species
Oxygen; Orthophosphate; L-Glutamate; D-Glucose; Manganese; Oxaloacetate; Zinc cation; Succinate; L-Aspartate; L-Glutamine; Copper; Nitrite; D-Glucose 6-phosphate; Fumarate; (S)-Malate; Citrate; Acetoacetate; CO; Potassium cation; Nitrate; Hydrogen; Nickel; Magnesium cation; Ubiquinone; Nitric oxide; L-Noradrenaline; Nitrogen; L-Adrenaline; Menaquinone; L-Fucose; Trimethylamine N-oxide; Bacitracin; Tetrathionate; (3R)-3-Hydroxydodecanoyl-[acyl-carrier protein]; 2-Demethylmenaquinone; Fe-enterobactin; Vancomycin; Lead; Polymyxin B; N-(3-(S)-Hydroxybutyryl)homoserine lactone; 3-Hydroxy-palmitic acid methyl ester; Ramoplanin A2; Colistin sulfate; Fe3+; AI-2; 3',5'-Cyclic diGMP; CAI-1; 12-Methyltetradecanoic acid; cis-11-Methyl-2-dodecenoic acid; AIP-1; CSP; AIP-2; AIP-3; AIP-4; AgrD1 peptide

The pathway described above: Two-component system - Sutcliffiella cohnii
KEGG pathway bcoh02020
Class: Environmental Information Processing > Signal transduction

Two-component signal transduction systems enable bacteria to sense, respond, and adapt to changes in their environment or in their intracellular state. Each two-component system consists of a sensor protein-histidine kinase (HK) and a response regulator (RR). In the prototypical two-component pathway, the sensor HK phosphorylates its own conserved His residue in response to a signal(s) in the environment. Subsequently, the phosphoryl group of HK is transferred onto a specific Asp residue on the RR. The activated RR can then effect changes in cellular physiology, often by regulating gene expression. Two-component pathways thus often enable cells to sense and respond to stimuli by inducing changes in transcription.

## Related pathways
- Oxidative phosphorylation; Peptidoglycan biosynthesis; Nitrogen metabolism; Bacterial chemotaxis; Flagellar assembly; Bacterial secretion system
